Organism: Streptomyces triticagri. Proteins placed by automatic annotation (unreviewed entries).

Member: aldose 1-epimerase (EC 5.1.3.3). Genes: DY218_11225 (A0A372M6Q6)
  alpha-D-glucose = beta-D-glucose [RHEA:10264]

Pathway: hexose metabolism (carbohydrate metabolism) in Streptomyces triticagri.
